Folate biosynthesis in Chania multitudinisentens RB-25

Genome GCF_000520015.2 (Gammaproteobacteria); 8 of 9 orthologous groups present.

- FolE, GTP cyclohydrolase I (COG0302; EC 3.5.4.16): Z042_RS19690 (WP_024911757.1, 221 aa)
  GTP + H2O = 7,8-dihydroneopterin 3'-triphosphate + formate + H(+)
- NIF3, GTP cyclohydrolase II (COG0327; EC 3.5.4.16): Z042_RS20810 (WP_024911537.1, 247 aa)
  GTP + H2O = 7,8-dihydroneopterin 3'-triphosphate + formate + H(+)
- PhoA, Alkaline phosphatase (COG1785; EC 3.1.3.1): Z042_RS03675 (WP_024912845.1, 510 aa), Z042_RS07890 (WP_024911304.1, 478 aa), Z042_RS07895 (WP_202901311.1, 505 aa)
  a phosphate monoester + H2O = an alcohol + phosphate
- FolB, Dihydroneopterin aldolase (COG1539; EC 4.1.2.25): Z042_RS07615 (WP_024911249.1, 119 aa), Z042_RS12330 (WP_024911431.1, 125 aa)
  7,8-dihydroneopterin = 6-hydroxymethyl-7,8-dihydropterin + glycolaldehyde
- FolK, 7,8-dihydro-6-hydroxymethylpterin-pyrophosphokinase (COG0801; EC 2.7.6.3): Z042_RS08785 (WP_024909942.1, 167 aa)
  6-hydroxymethyl-7,8-dihydropterin + ATP = (7,8-dihydropterin-6-yl)methyl diphosphate + AMP + H(+)
- FolP, Dihydropteroate synthase (COG0294; EC 2.5.1.15): Z042_RS00935 (WP_024912452.1, 278 aa)
  (7,8-dihydropterin-6-yl)methyl diphosphate + 4-aminobenzoate = 7,8-dihydropteroate + diphosphate
- FolC, Folylpolyglutamate synthase/Dihydrofolate synthase (COG0285; EC 6.3.2.12;EC 6.3.2.17): Z042_RS12245 (WP_024914492.1, 421 aa)
  7,8-dihydropteroate + L-glutamate + ATP = 7,8-dihydrofolate + ADP + phosphate + H(+); (6S)-5,6,7,8-tetrahydrofolyl-(gamma-L-Glu)(n) + L-glutamate + ATP = (6S)-5,6,7,8-tetrahydrofolyl-(gamma-L-Glu)(n+1) + ADP + phosphate + H(+)
- FolA, Dihydrofolate reductase (COG0262; EC 1.5.1.3): Z042_RS23410 (WP_024914230.1, 160 aa)
  (6S)-5,6,7,8-tetrahydrofolate + NADP(+) = 7,8-dihydrofolate + NADPH + H(+)
Not found in this genome: FolE2 (COG1469)
